Organism: Linum usitatissimum
Source: FlaxCyc enzyme list, placed on PMN pathways by enzyme name (computationally predicted pathway/genome database)

Reactions in order:
1. H2O + agmatine => ammonium + N-carbamoylputrescine (EC 3.5.3.12)
   enzyme: agmatine deaminase, encoded by LUS10028216.G, LUS10042920.G
2. 2 H+ + N-carbamoylputrescine + H2O => putrescine + CO2 + ammonium (EC 3.5.1.53)
   enzyme: N-carbamoylputrescine amidohydrolase, encoded by LUS10004862.G, LUS10020627.G
3. S-adenosyl-L-methionine + H+ => S-adenosyl 3-(methylsulfanyl)propylamine + CO2 (EC 4.1.1.50)
   enzyme: S-adenosylmethionine decarboxylase, encoded by LUS10034412.G, LUS10019146.G, LUS10021951.G, LUS10040973.G, LUS10041241.G, LUS10000156.G, LUS10031919.G, LUS10035083.G
4. putrescine + S-adenosyl 3-(methylsulfanyl)propylamine => H+ + spermidine + S-methyl-5'-thioadenosine (EC 2.5.1.16)
   enzyme: spermidine synthase, encoded by LUS10039416.G, LUS10030861.G, LUS10030629.G, LUS10040649.G, LUS10018259.G, LUS10012996.G, LUS10029169.G
5. spermidine + S-adenosyl 3-(methylsulfanyl)propylamine => H+ + spermine + S-methyl-5'-thioadenosine (EC 2.5.1.22)
   enzyme: spermine synthase, encoded by LUS10019016.G, LUS10003398.G
   follows step 3

Genes (21): LUS10028216.G, LUS10042920.G, LUS10004862.G, LUS10020627.G, LUS10034412.G, LUS10019146.G, LUS10021951.G, LUS10040973.G, LUS10041241.G, LUS10000156.G, LUS10031919.G, LUS10035083.G, LUS10039416.G, LUS10030861.G, LUS10030629.G, LUS10040649.G, LUS10018259.G, LUS10012996.G, LUS10029169.G, LUS10019016.G, LUS10003398.G

The pathway described above is: superpathway of polyamine biosynthesis

Identifier: PWYQT-94
Pathway class: Amide, Amidine, Amine, and Polyamine Biosynthesis
Sub-pathways: spermine biosynthesis; spermidine biosynthesis I
Linked pathways: L-arginine -> urea cycle -> L-arginine biosynthesis II (acetyl cycle)
Evidence in the reference record: computational

Summary (from the reference record of this pathway):
General Information: The polyamines (the most common of which are putrescine, spermidine and spermine) are a group of positively charged organic polycations that are involved in many biological processes, including binding to nucleic acids, stabilizing membranes, and stimulating several enzymes. In plants, polyamines have been involved in senescence and morphogenesis [PMID 11537482]. Their specific molecular functions in vivo are however not yet fully understood. putrescine and spermidine are found in all life forms, and spermine is found mostly in eukaryotes. putrescine is formed from L-arginine by arginine decarboxylase (ADC) (this pathway or, putatively, via putrescine biosynthesis I). [Note: putrescine can also be formed directly from L-ornithine by ornithine decarboxylase (ODC; EC 4.1.1.7). However, it has been shown in the literature that Arabidopsis thaliana most likely lacks enzymes catalyzing reaction EC 4.1.1.17 [PMID 11576438] (but is present in other plant species).] There are two flavors of the ADC pathway. In both cases L-arginine is first converted to agmatine by a biosynthetic arginine decarboxylase. However, in enterobacteria and mycobacteria agmatine is converted directly to putrescine by the enzyme agmatinase (this pathway), while in higher plants, Pseudomonas spp., Aeromonas spp., and lactic bacteria, agmatine is first hydrolyzed by agmatine deiminase into N-carbamoylputrescine and ammonia, and putrescine is formed by removal of the ureido group from N-carbamoylputrescine by the enzyme N-carbamoylputrescine amidohydrolase (this pathway). spermidine and spermine are formed by the addition of a propylamine moiety to putrescine and spermidine, catalyzed by aminopropyltransferases termed spermidine and spermine synthase, respectively. The propylamine group is transferred from S-adenosyl 3-(methylthio)propylamine, which is produced by the action of the pyruvoyl-containing enzyme adenosylmethionine decarboxylase. The other product of the aminopropyltransferase reaction is S-methyl-5'-thioadenosine (MTA), which is recycled back to L-methionine. Although, in Arabidopsis, several enzyme have been predicted to have agmanitase activity, allowing the direct conversion of agmatine into putrescine, their activity remains to be confirmed.
